Aminosugar metabolism in Alistipes onderdonkii ERR2221102
Subsystem of AGORA2 Alistipes onderdonkii ERR2221102, a genome-scale metabolic model of Alistipes onderdonkii ERR2221102, version 2.01. It holds 8 reactions and 12 genes.

- N,N-diacetylchitobiose + H2O ⇌ 2 N-acetyl-D-glucosamine in the cytosol. Hexosaminidase (EC 3.2.1.52), encoded by ERR2221102.contigs.RAST.CDS.1328 or ERR2221102.contigs.RAST.CDS.2665 or ERR2221102.contigs.RAST.CDS.2951 or ERR2221102.contigs.RAST.CDS.1909 or ERR2221102.contigs.RAST.CDS.1832. MetaNetX MNXR5635.
- N-acetyl-D-glucosamine ⇌ N-acetyl-D-mannosamine in the cytosol. N-Acetylglucosamine 2-Epimerase (EC 5.1.3.8), encoded by ERR2221102.contigs.RAST.CDS.2320. KEGG R01207; MetaNetX MNXR95247.
- N-Acetyl-D-glucosamine 1-phosphate + H+ + UTP → Diphosphate + UDP-N-acetyl-alpha-D-glucosamine(2-) in the cytosol. UDP-N-Acetylglucosamine Diphosphorylase (EC 2.7.7.23), no gene assigned. MetaNetX MNXR105033.
- UDP-N-acetyl-alpha-D-glucosamine(2-) ⇌ UDP-N-acetyl-D-galactosamine(2-) in the cytosol. UDP-N-Acetylglucosamine 4-Epimerase (EC 5.1.3.7), encoded by ERR2221102.contigs.RAST.CDS.1661. MetaNetX MNXR55978.
- (R)-3-Hydroxytetradecanoyl-[acyl-carrier protein] + UDP-N-acetyl-alpha-D-glucosamine(2-) ⇌ acyl carrier protein + UDP-3-O-(3-hydroxytetradecanoyl)-N-acetylglucosamine in the cytosol. UDP-N-acetylglucosamine acyltransferase (EC 2.3.1.129), encoded by ERR2221102.contigs.RAST.CDS.167. MetaNetX MNXR38095.
- Phosphoenolpyruvate + UDP-N-acetyl-alpha-D-glucosamine(2-) ⇌ phosphate + UDP-N-acetyl-3-O-(1-carboxyvinyl)-D-glucosamine in the cytosol. UDP-N-acetylglucosamine 1-carboxyvinyltransferase (EC 2.5.1.7), encoded by ERR2221102.contigs.RAST.CDS.2211. MetaNetX MNXR55980.
- D-Glucosamine 6-phosphate + H2O → D-Fructose 6-phosphate + Ammonium in the cytosol. Glucosamine-6-Phosphate Deaminase (EC 3.5.99.6), encoded by ERR2221102.contigs.RAST.CDS.606 or ERR2221102.contigs.RAST.CDS.605. Rhea 12175; KEGG R00765; MetaNetX MNXR99905.
- D-Fructose 6-phosphate + L-glutamine → D-Glucosamine 6-phosphate + L-glutamate in the cytosol. Glutamine-Fructose-6-Phosphate Transaminase (EC 2.6.1.16), encoded by ERR2221102.contigs.RAST.CDS.2618. MetaNetX MNXR100107.